# RNA biosynthesis > transcriptional regulation > Homeobox  transcription factor superfamily

Organism: Utricularia gibba
Source: MapMan bin assignment (PLAZA 5.0)

RNA biosynthesis > transcriptional regulation > Homeobox  transcription factor superfamily > transcription factor (HD-ZIP I/II) (49):
- unitig_46.g18315
- unitig_744.g24410
- unitig_899.g14500
- unitig_21.g20655
- unitig_0.g1323
- unitig_37.g12736
- unitig_578.g15775
- unitig_8.g3559
- unitig_27.g25103
- unitig_747.g21578
- unitig_61.g26422
- unitig_749.g13237
- unitig_750.g28429
- unitig_699.g19922
- unitig_85.g27409
- unitig_744.g24331
- unitig_26.g10311
- unitig_20.g31263
- unitig_8.g4957
- unitig_0.g2676
- unitig_0.g1723
- unitig_747.g21166
- unitig_86.g29840
- unitig_8.g4134
- unitig_744.g24302
- unitig_46.g18469
- unitig_8.g3204
- unitig_748.g7088
- unitig_37.g12763
- unitig_899.g15510
- unitig_27.g25210
- unitig_22.g5113
- unitig_8.g4387
- unitig_699.g19580
- unitig_0.g1369
- unitig_27.g25392
- unitig_744.g24142
- unitig_0.g2612
- unitig_26.g8839
- unitig_899.g15212
- unitig_746.g26568
- unitig_747.g21172
- unitig_88.g27797
- unitig_21.g20889
- unitig_22.g6529
- unitig_60.g25526
- unitig_899.g14594
- unitig_736.g22225
- unitig_899.g15493

RNA biosynthesis > transcriptional regulation > Homeobox  transcription factor superfamily > transcription factor (PINTOX) (1):
unitig_26.g9317

RNA biosynthesis > transcriptional regulation > Homeobox  transcription factor superfamily > transcription factor (NDX) (1):
- unitig_0.g1186

RNA biosynthesis > transcriptional regulation > Homeobox  transcription factor superfamily > transcription factor (zf-HD) (24):
unitig_0.g2522 unitig_22.g6017 unitig_22.g6142 unitig_26.g8780 unitig_26.g9837 unitig_27.g25215 unitig_32.g10705 unitig_52.g17582 unitig_52.g17597 unitig_578.g16072 unitig_62.g23461 unitig_699.g19115 unitig_736.g22231 unitig_747.g21832 unitig_747.g21839 unitig_748.g8433 unitig_748.g8480 unitig_748.g8481 unitig_748.g8521 unitig_750.g28503 unitig_8.g2964 unitig_8.g4935 unitig_899.g15520 unitig_899.g15522

RNA biosynthesis > transcriptional regulation > Homeobox  transcription factor superfamily > transcription factor (HD-ZIP III) (7):
- unitig_747.g21995
- unitig_748.g7512
- unitig_749.g13812
- unitig_899.g14919
- unitig_0.g1511
- unitig_26.g9775
- unitig_37.g12079

RNA biosynthesis > transcriptional regulation > Homeobox  transcription factor superfamily > transcription factor (HD-ZIP IV) (10):
unitig_21.g20892, unitig_22.g5438, unitig_22.g6718, unitig_22.g6805, unitig_32.g11029, unitig_37.g12148, unitig_747.g21765, unitig_748.g7022, unitig_748.g7431, unitig_8.g3877

RNA biosynthesis > transcriptional regulation > Homeobox  transcription factor superfamily > transcription factor (KNOX) (14):
- unitig_0.g2705
- unitig_21.g20621
- unitig_26.g9690
- unitig_32.g11044
- unitig_37.g12618
- unitig_46.g18386
- unitig_62.g23511
- unitig_744.g24124
- unitig_746.g26538
- unitig_748.g7180
- unitig_748.g7932
- unitig_749.g13408
- unitig_8.g3938
- unitig_8.g4861

RNA biosynthesis > transcriptional regulation > Homeobox  transcription factor superfamily > transcription factor (BEL) (20):
- unitig_749.g13681
- unitig_46.g18545
- unitig_62.g23402
- unitig_0.g2561
- unitig_32.g11466
- unitig_746.g26878
- unitig_22.g5143
- unitig_62.g23403
- unitig_899.g15620
- unitig_27.g24792
- unitig_747.g21983
- unitig_744.g24260
- unitig_32.g11149
- unitig_748.g8109
- unitig_748.g7521
- unitig_8.g4925
- unitig_744.g24597
- unitig_899.g15134
- unitig_37.g12242
- unitig_578.g16080

RNA biosynthesis > transcriptional regulation > Homeobox  transcription factor superfamily > transcription factor (WOX) (16):
- unitig_736.g22731
- unitig_62.g23735
- unitig_736.g22718
- unitig_0.g1544
- unitig_29.g31870
- unitig_899.g14710
- unitig_37.g12310
- unitig_699.g19659
- unitig_747.g22015
- unitig_52.g17612
- unitig_0.g2238
- unitig_747.g21332
- unitig_899.g15240
- unitig_27.g25179
- unitig_8.g3991
- unitig_0.g2229

RNA biosynthesis > transcriptional regulation > Homeobox  transcription factor superfamily > transcription factor (HOX) (2):
unitig_27.g25005, unitig_699.g19143

RNA biosynthesis > transcriptional regulation > Homeobox  transcription factor superfamily > transcription factor (PHD) (3):
- unitig_21.g20727
- unitig_8.g4049
- unitig_9.g29493

RNA biosynthesis > transcriptional regulation > Homeobox  transcription factor superfamily > transcription factor (LD) (1):
- unitig_26.g10168

Identifier: 15.5.3
Parent bin: RNA biosynthesis > transcriptional regulation
Child terms with annotated genes: RNA biosynthesis > transcriptional regulation > Homeobox  transcription factor superfamily > transcription factor (HD-ZIP I/II) (49); RNA biosynthesis > transcriptional regulation > Homeobox  transcription factor superfamily > transcription factor (PINTOX) (1); RNA biosynthesis > transcriptional regulation > Homeobox  transcription factor superfamily > transcription factor (NDX) (1); RNA biosynthesis > transcriptional regulation > Homeobox  transcription factor superfamily > transcription factor (zf-HD) (24); RNA biosynthesis > transcriptional regulation > Homeobox  transcription factor superfamily > transcription factor (HD-ZIP III) (7); RNA biosynthesis > transcriptional regulation > Homeobox  transcription factor superfamily > transcription factor (HD-ZIP IV) (10); RNA biosynthesis > transcriptional regulation > Homeobox  transcription factor superfamily > transcription factor (KNOX) (14); RNA biosynthesis > transcriptional regulation > Homeobox  transcription factor superfamily > transcription factor (BEL) (20); RNA biosynthesis > transcriptional regulation > Homeobox  transcription factor superfamily > transcription factor (WOX) (16); RNA biosynthesis > transcriptional regulation > Homeobox  transcription factor superfamily > transcription factor (HOX) (2); RNA biosynthesis > transcriptional regulation > Homeobox  transcription factor superfamily > transcription factor (PHD) (3); RNA biosynthesis > transcriptional regulation > Homeobox  transcription factor superfamily > transcription factor (LD) (1)
